Pyruvate fermentation to lactate in Corynebacterium pilosum

Class: Fermentation. Proteins placed by automatic annotation (unreviewed entries).

Sub-pathway: (S)-lactate from pyruvate
Step 1 of 1: L-lactate dehydrogenase (EC 1.1.1.27). Genes: ldhP (NCTC11862_00822, A0A376CL49)
  (S)-lactate + NAD(+) = pyruvate + NADH + H(+) [RHEA:23444]
